Terpenoid backbone biosynthesis in Bacillus amyloliquefaciens subsp amyloliquefaciens DC 12
Subsystem of AGORA2 Bacillus amyloliquefaciens subsp amyloliquefaciens DC 12, a genome-scale metabolic model of Bacillus amyloliquefaciens subsp amyloliquefaciens DC 12, version 2.01. It holds 17 reactions and 10 genes.

reaction | equation | compartment | EC | gene rule | PMID
DXPS: 1-deoxy-D-xylulose 5-phosphate synthase | Glyceraldehyde 3-phosphate + H+ + Pyruvate → CO2 + 1-deoxy-D-xylulose 5-phosphate | cytosol | 4.1.3.37 | g.207940.CDS.1063 | -
DXPRIr: 1-deoxy-D-xylulose reductoisomerase, reversible | 1-deoxy-D-xylulose 5-phosphate + H+ + NADPH ⇌ 2-C-methyl-D-erythritol 4-phosphate + NADP+ | cytosol | 1.1.1.267 | g.207940.CDS.1417 | -
MEPCT: 2-C-methyl-D-erythritol 4-phosphate cytidylyltransferase | 2-C-methyl-D-erythritol 4-phosphate + CTP + H+ → 4-(cytidine 5-diphospho)-2-C-methyl-D-erythritol + Diphosphate | cytosol | 2.7.7.60 | g.207940.CDS.4006 | -
CDPMEK: 4-(cytidine 5-diphospho)-2-C-methyl-D-erythritol kinase | 4-(cytidine 5-diphospho)-2-C-methyl-D-erythritol + ATP → 2-phospho-4-(cytidine 5-diphospho)-2-C-methyl-D-erythritol + ADP + H+ | cytosol | 2.7.1.148 | g.207940.CDS.3941 | -
MECDPS: 2-C-methyl-D-erythritol 2,4-cyclodiphosphate synthase | 2-phospho-4-(cytidine 5-diphospho)-2-C-methyl-D-erythritol → 2-C-methyl-D-erythritol 2,4-cyclodiphosphate + CMP | cytosol | 4.6.1.12 | g.207940.CDS.4045 | -
MECDPDH2: 2C-methyl-D-erythritol 2,4 cyclodiphosphate dehydratase | 2-C-methyl-D-erythritol 2,4-cyclodiphosphate + NADH → 1-hydroxy-2-methyl-2-(E)-butenyl 4-diphosphate + H2O + NAD+ | cytosol | 1.17.7.1 | g.207940.CDS.1442 | -
DMPPS: 1-hydroxy-2-methyl-2-(E)-butenyl 4-diphosphate reductase (dmpp) | 1-hydroxy-2-methyl-2-(E)-butenyl 4-diphosphate + H+ + NADH → Dimethylallyl diphosphate + H2O + NAD+ | cytosol | 1.17.1.2 | g.207940.CDS.1288 | -
DMPPS2r: 4-hydroxy-3-methylbut-2-enyl diphosphate reductase (NADP), reversible | 1-hydroxy-2-methyl-2-(E)-butenyl 4-diphosphate + H+ + NADPH ⇌ Dimethylallyl diphosphate + H2O + NADP+ | cytosol | 1.17.1.2 | g.207940.CDS.1288 | -
IPDPS: 1-hydroxy-2-methyl-2-(E)-butenyl 4-diphosphate reductase (ipdp) | 1-hydroxy-2-methyl-2-(E)-butenyl 4-diphosphate + H+ + NADH → H2O + Isopentenyl diphosphate + NAD+ | cytosol | 1.17.1.2 | g.207940.CDS.1288 | -
GGTT: geranylgeranyltranstransferase | 2-trans,6-trans,10-trans-geranylgeranyl diphosphate(3-) + Isopentenyl diphosphate → all-trans-Pentaprenyl diphosphate + Diphosphate | cytosol | 2.5.1.81 | g.207940.CDS.1062 or g.207940.CDS.1918 | -
PPTT: trans-pentaprenyltranstransferase | Isopentenyl diphosphate + all-trans-Pentaprenyl diphosphate → all-trans-Hexaprenyl diphosphate + Diphosphate | cytosol | 2.5.1.90 | g.207940.CDS.1062 or g.207940.CDS.1918 | -
HEXTT: trans-hexaprenyltranstransferase | all-trans-Hexaprenyl diphosphate + Isopentenyl diphosphate → all-trans-Heptaprenyl diphosphate + Diphosphate | cytosol | 2.5.1.30 | g.207940.CDS.1918 and g.207940.CDS.1062 | -
HETT: all-trans-Heptaprenyltransferase | all-trans-Heptaprenyl diphosphate + Isopentenyl diphosphate → all-trans-Octaprenyl diphosphate + Diphosphate | cytosol | 2.5.1.90 | - | -
IPDPS2: isopentenyl-diphosphateNAD(P)+ oxidoreductase | 1-hydroxy-2-methyl-2-(E)-butenyl 4-diphosphate + H+ + NADPH → H2O + Isopentenyl diphosphate + NADP+ | cytosol | 1.17.1.2 | g.207940.CDS.1288 | -
GGT: geranylgeranyltransferase | 2 2-trans,6-trans,10-trans-geranylgeranyl diphosphate(3-) ⇌ Prephytoene diphosphate + Diphosphate | cytosol | 2.5.1.32 | g.207940.CDS.112 | -
PPHTDK: geranylgeranyltransferase | Prephytoene diphosphate ⇌ Phytoene + Diphosphate | cytosol | 2.5.1.32 | g.207940.CDS.112 | -
PPHTDT: geranylgeranyltransferase | Prephytoene diphosphate ⇌ 15-cis-Phytoene + Diphosphate | cytosol | 2.5.1.32 | g.207940.CDS.112 | -